Starch and sucrose metabolism - Tateyamaria omphalii
KEGG pathway tom00500
Organism: Tateyamaria omphalii (Prokaryotes > Bacteria > Alphaproteobacteria > Tateyamaria)
The steps and any description are KEGG's general ones. This genome's genes are matched to them by orthology.
Class: Metabolism > Carbohydrate metabolism

[Glycogen biosynthesis, glucose-1P => glycogen/starch (module M00854, complete in this genome)]
(1) D-Glucose 1-phosphate => UDP-glucose. UTP + D-Glucose 1-phosphate <=> Diphosphate + UDP-glucose (R00289, EC 2.7.7.9). Catalysed by UTP--glucose-1-phosphate uridylyltransferase: BWR18_16865.
(2) UDP-glucose => Amylose. Reaction R00292. No gene is listed for this step.
(3) From the substrate of step 1: D-Glucose 1-phosphate => ADP-glucose. ATP + D-Glucose 1-phosphate <=> Diphosphate + ADP-glucose (R00948, EC 2.7.7.27). Catalysed by glucose-1-phosphate adenylyltransferase: BWR18_18830.
(4) ADP-glucose => Amylose. ADP-glucose + Amylose <=> ADP + Amylose (R02421, EC 2.4.1.21). Catalysed by starch synthase: BWR18_18835.
(5) Amylose <=> Starch (R02110, EC 2.4.1.18). Catalysed by 1,4-alpha-glucan branching enzyme: BWR18_18825.

[Further reactions]
- Starch => Maltodextrin. Starch + n H2O <=> (n+1) Maltodextrin (R11261, EC 3.2.1.68). Catalysed by isoamylase: BWR18_18840.
- D-Glucose 1-phosphate <=> D-Glucose 6-phosphate (R08639, EC 5.4.2.2). Catalysed by phosphoglucomutase: BWR18_18845; phosphomannomutase / phosphoglucomutase: BWR18_01275.
- D-Glucose => D-Glucose 6-phosphate. ATP + D-Glucose <=> ADP + D-Glucose 6-phosphate (R00299, EC 2.7.1.2). Catalysed by glucokinase: BWR18_00540.
- D-Glucose 6-phosphate <=> D-Fructose 6-phosphate (R00771, EC 5.3.1.9). Catalysed by glucose-6-phosphate isomerase: BWR18_07565.
- UDP-glucose + D-Glucose 6-phosphate => alpha,alpha'-Trehalose 6-phosphate. UDP-glucose + alpha-D-Glucose 6-phosphate <=> UDP + alpha,alpha'-Trehalose 6-phosphate (R02737, EC 2.4.1.15). Catalysed by trehalose 6-phosphate synthase: BWR18_14320.
- alpha,alpha'-Trehalose 6-phosphate => alpha,alpha-Trehalose. alpha,alpha'-Trehalose 6-phosphate + H2O <=> alpha,alpha-Trehalose + Orthophosphate (R02778, EC 3.1.3.12). Catalysed by trehalose 6-phosphate phosphatase: BWR18_14325.
- Cellobiose => D-Glucose. Cellobiose + H2O <=> 2 D-Glucose (R00306, EC 3.2.1.21). Catalysed by beta-glucosidase: BWR18_00640.
- Cellodextrin => Cellobiose + D-Glucose. Cellodextrin + (n-2) H2O <=> (n-2) D-Glucose + Cellobiose (R02887, EC 3.2.1.21). Catalysed by beta-glucosidase: BWR18_00640.
- Maltose => D-Glucose. Maltose + H2O <=> 2 D-Glucose (R00028, EC 3.2.1.20). Catalysed by alpha-glucosidase: BWR18_00615, BWR18_01675, BWR18_18820.
- Sucrose => D-Glucose + D-Fructose. Sucrose + H2O <=> D-Fructose + D-Glucose (R00801, EC 3.2.1.20). Catalysed by alpha-glucosidase: BWR18_00615, BWR18_01675, BWR18_18820.
- D-Fructose => D-Fructose 6-phosphate. ATP + D-Fructose <=> ADP + D-Fructose 6-phosphate (R00760, EC 2.7.1.4). Catalysed by fructokinase: BWR18_00580.
- beta-D-Glucoside => D-Glucose. beta-D-Glucoside + H2O <=> D-Glucose + ROH (R03527, EC 3.2.1.21). Catalysed by beta-glucosidase: BWR18_00640.

[Modules complete in this genome]
- Glycogen biosynthesis, glucose-1P => glycogen/starch (M00854)
